Acetoin degradation in Oceanobacillus oncorhynchi

Class: Ketone degradation. Proteins placed by automatic annotation (unreviewed entries).

Other members. Genes: acuC (BN997_04529, A0A0A1N0U5)
